MapMan bin: Protein modification > targeting peptide maturation > mitochondrion > MPP mitochondrial signal peptidase heterodimer > subunit beta
Species: Zea mays
Database: MapMan bin assignment (MapMan store resource 537)
Identifier: 18.11.2.2.2
Parent bin: Protein modification > targeting peptide maturation > mitochondrion > MPP mitochondrial signal peptidase heterodimer

Genes assigned to this bin (3):
- LOC100191520 (putative mitochondrial-processing peptidase subunit beta mitochondrial)
- LOC100279289 (uncharacterized LOC100279289)
- LOC100283246 (uncharacterized LOC100283246)
